Organism: Kurthia sibirica. Proteins placed by automatic annotation (unreviewed entries).

Sub-pathway: isopentenyl diphosphate from 1-deoxy-D-xylulose 5-phosphate
Step 1 of 6: 1-deoxy-D-xylulose-5-phosphate reductoisomerase (EC 1.1.1.267). Genes: dxr (DEX24_01115, A0A2U3AQU1)
  2-C-methyl-D-erythritol 4-phosphate + NADP(+) = 1-deoxy-D-xylulose 5-phosphate + NADPH + H(+) [RHEA:13717]
Step 2 of 6: 2-C-methyl-D-erythritol 4-phosphate cytidylyltransferase (EC 2.7.7.60). Genes: ispD (DEX24_07005, A0A2U3AM95)
  2-C-methyl-D-erythritol 4-phosphate + CTP + H(+) = 4-CDP-2-C-methyl-D-erythritol + diphosphate [RHEA:13429]
Step 3 of 6: 4-(cytidine 5'-diphospho)-2-C-methyl-D-erythritol kinase (EC 2.7.1.148). Genes: ispE (DEX24_14320, A0A2U3AIC5)
  4-CDP-2-C-methyl-D-erythritol + ATP = 4-CDP-2-C-methyl-D-erythritol 2-phosphate + ADP + H(+) [RHEA:18437]
Step 4 of 6: 2-C-methyl-D-erythritol 2,4-cyclodiphosphate synthase (EC 4.6.1.12). Genes: ispF (DEX24_07000, A0A2U3AM87)
  4-CDP-2-C-methyl-D-erythritol 2-phosphate = 2-C-methyl-D-erythritol 2,4-cyclic diphosphate + CMP [RHEA:23864]
Step 5 of 6: (E)-4-hydroxy-3-methylbut-2-enyl-diphosphate synthase (flavodoxin) (EC 1.17.7.3). Genes: ispG (DEX24_08100, A0A2U3ALY6)
  (2E)-4-hydroxy-3-methylbut-2-enyl diphosphate + oxidized [flavodoxin] + H2O + 2 H(+) = 2-C-methyl-D-erythritol 2,4-cyclic diphosphate + reduced [flavodoxin] [RHEA:43604]
Step 6 of 6: 4-hydroxy-3-methylbut-2-enyl diphosphate reductase (EC 1.17.7.4). Genes: ispH (DEX24_08180, A0A2U3AM34)
  isopentenyl diphosphate + 2 oxidized [2Fe-2S]-[ferredoxin] + H2O = (2E)-4-hydroxy-3-methylbut-2-enyl diphosphate + 2 reduced [2Fe-2S]-[ferredoxin] + 2 H(+) [RHEA:24488]
  dimethylallyl diphosphate + 2 oxidized [2Fe-2S]-[ferredoxin] + H2O = (2E)-4-hydroxy-3-methylbut-2-enyl diphosphate + 2 reduced [2Fe-2S]-[ferredoxin] + 2 H(+) [RHEA:24825]

Pathway: isopentenyl diphosphate biosynthesis via DXP pathway (isoprenoid biosynthesis) in Kurthia sibirica.
